N-acetylmuramate degradation in Mixta gaviniae

Class: Amino-sugar metabolism. Proteins placed by automatic annotation (unreviewed entries).

Member: N-acetylmuramic acid 6-phosphate etherase (EC 4.2.1.126). Genes: murQ (C2E15_19470, A0A2L0IKE1)
  N-acetyl-D-muramate 6-phosphate + H2O = N-acetyl-D-glucosamine 6-phosphate + (R)-lactate [RHEA:26410]
